A KEGG organism pathway
Organism: Candidatus Nanohalobium constans (Prokaryotes > Archaea > Nanohalarchaeota > Nanohalobium)
The steps and any description are KEGG's general ones. This genome's genes are matched to them by orthology.

Reactions
1D-myo-Inositol 3-phosphate => myo-Inositol. 1D-myo-Inositol 3-phosphate + H2O <=> myo-Inositol + Orthophosphate (R01187, EC 3.1.3.25). Catalysed by myo-inositol-1(or 4)-monophosphatase: suhB (LC1Nh_0673).
Inositol 1-phosphate => myo-Inositol. Inositol 1-phosphate + H2O <=> myo-Inositol + Orthophosphate (R01185, EC 3.1.3.25). Catalysed by myo-inositol-1(or 4)-monophosphatase: suhB.
Glycerone phosphate => D-Glyceraldehyde 3-phosphate. D-Glyceraldehyde 3-phosphate <=> Glycerone phosphate (R01015, EC 5.3.1.1). Catalysed by triosephosphate isomerase (TIM): tpiA (LC1Nh_0115).
myo-Inositol 4-phosphate => myo-Inositol. myo-Inositol 4-phosphate + H2O <=> myo-Inositol + Orthophosphate (R01186, EC 3.1.3.25). Catalysed by myo-inositol-1(or 4)-monophosphatase: suhB.

This pathway is Inositol phosphate metabolism - Candidatus Nanohalobium constans.
KEGG pathway ncon00562
Class: Metabolism > Carbohydrate metabolism
